MapMan bin: Cellular respiration > glycolysis > cytosolic glycolysis > glyceraldehyde 3-phosphate dehydrogenase activities > NAD-dependent glyceraldehyde 3-phosphate dehydrogenase
Species: Oryza sativa Kitaake
Database: MapMan bin assignment (PLAZA 5.0)
Identifier: 2.1.1.4.1
Parent bin: Cellular respiration > glycolysis > cytosolic glycolysis > glyceraldehyde 3-phosphate dehydrogenase activities

Genes assigned to this bin (3):
- OsKitaake08g018600
- OsKitaake02g235700
- OsKitaake04g176300
